Pyruvate fermentation to lactate in Pseudolactococcus reticulitermitis

Class: Fermentation. Proteins placed by automatic annotation (unreviewed entries).

Sub-pathway: (S)-lactate from pyruvate
Step 1 of 1: L-lactate dehydrogenase (EC 1.1.1.27). Genes: ldh (RsY01_189, A0A224X4U9), ldh (RsY01_63, A0A224X8B5)
  (S)-lactate + NAD(+) = pyruvate + NADH + H(+) [RHEA:23444]
